A KEGG organism pathway
Organism: Parus major (Great Tit) (Eukaryotes > Animals > Birds > Passeriformes)
Genes are placed on KEGG's reference pathway by orthology. The organism may not use every step.

[Reaction sequence 1]
Step 1: (25S)-3alpha,7alpha,12alpha-Trihydroxy-5beta-cholestan-26-oyl-CoA => (24E)-3alpha,7alpha,12alpha-Trihydroxy-5beta-cholest-24-enoyl-CoA. (25S)-3alpha,7alpha,12alpha-Trihydroxy-5beta-cholestan-26-oyl-CoA + Acceptor <=> (24E)-3alpha,7alpha,12alpha-Trihydroxy-5beta-cholest-24-enoyl-CoA + Reduced acceptor (R08735, EC 1.17.99.3). Catalysed by 3alpha,7alpha,12alpha-trihydroxy-5beta-cholestanoyl-CoA 24-hydroxylase: ACOX2 (107210348).
Step 2: (24E)-3alpha,7alpha,12alpha-Trihydroxy-5beta-cholest-24-enoyl-CoA => (24R,25R)-3alpha,7alpha,12alpha,24-Tetrahydroxy-5beta-cholestanoyl-CoA. (24R,25R)-3alpha,7alpha,12alpha,24-Tetrahydroxy-5beta-cholestanoyl-CoA <=> (24E)-3alpha,7alpha,12alpha-Trihydroxy-5beta-cholest-24-enoyl-CoA + H2O (R04813, EC 4.2.1.107). Catalysed by (3R)-3-hydroxyacyl-CoA dehydrogenase / 3a,7a,12a-trihydroxy-5b-cholest-24-enoyl-CoA hydratase / enoyl-CoA hydratase 2: HSD17B4 (107216347).
Step 3: (24R,25R)-3alpha,7alpha,12alpha,24-Tetrahydroxy-5beta-cholestanoyl-CoA => 3alpha,7alpha,12alpha-Trihydroxy-5beta-24-oxocholestanoyl-CoA. (24R,25R)-3alpha,7alpha,12alpha,24-Tetrahydroxy-5beta-cholestanoyl-CoA + NAD+ <=> 3alpha,7alpha,12alpha-Trihydroxy-5beta-24-oxocholestanoyl-CoA + NADH + H+ (R04812, EC 1.1.1.-). Catalysed by (3R)-3-hydroxyacyl-CoA dehydrogenase / 3a,7a,12a-trihydroxy-5b-cholest-24-enoyl-CoA hydratase / enoyl-CoA hydratase 2: HSD17B4.
Step 4: 3alpha,7alpha,12alpha-Trihydroxy-5beta-24-oxocholestanoyl-CoA => Choloyl-CoA. Propanoyl-CoA + Choloyl-CoA <=> CoA + 3alpha,7alpha,12alpha-Trihydroxy-5beta-24-oxocholestanoyl-CoA (R03719, EC 2.3.1.176). Catalysed by sterol carrier protein 2: SCP2 (107208151).
Step 5: New starting compound: (25S)-3alpha,7alpha-Dihydroxy-5beta-cholestanoyl-CoA => (24E)-3alpha,7alpha-Dihydroxy-5beta-cholest-24-enoyl-CoA. (25S)-3alpha,7alpha-Dihydroxy-5beta-cholestanoyl-CoA + Acceptor <=> (24E)-3alpha,7alpha-Dihydroxy-5beta-cholest-24-enoyl-CoA + Reduced acceptor (R08740, EC 1.17.99.3). Catalysed by 3alpha,7alpha,12alpha-trihydroxy-5beta-cholestanoyl-CoA 24-hydroxylase: ACOX2.
Step 6: (24E)-3alpha,7alpha-Dihydroxy-5beta-cholest-24-enoyl-CoA => (24R,25R)-3alpha,7alpha,24-Trihydroxy-5beta-cholestanoyl-CoA. (24E)-3alpha,7alpha-Dihydroxy-5beta-cholest-24-enoyl-CoA + H2O <=> (24R,25R)-3alpha,7alpha,24-Trihydroxy-5beta-cholestanoyl-CoA (R04809, EC 4.2.1.107). Catalysed by (3R)-3-hydroxyacyl-CoA dehydrogenase / 3a,7a,12a-trihydroxy-5b-cholest-24-enoyl-CoA hydratase / enoyl-CoA hydratase 2: HSD17B4.
Step 7: (24R,25R)-3alpha,7alpha,24-Trihydroxy-5beta-cholestanoyl-CoA => 3alpha,7alpha-Dihydroxy-5beta-24-oxocholestanoyl-CoA. (24R,25R)-3alpha,7alpha,24-Trihydroxy-5beta-cholestanoyl-CoA + NAD+ <=> 3alpha,7alpha-Dihydroxy-5beta-24-oxocholestanoyl-CoA + NADH + H+ (R04810, EC 1.1.1.-). Catalysed by (3R)-3-hydroxyacyl-CoA dehydrogenase / 3a,7a,12a-trihydroxy-5b-cholest-24-enoyl-CoA hydratase / enoyl-CoA hydratase 2: HSD17B4.
Step 8: 3alpha,7alpha-Dihydroxy-5beta-24-oxocholestanoyl-CoA => Chenodeoxycholoyl-CoA. Propanoyl-CoA + Chenodeoxycholoyl-CoA <=> CoA + 3alpha,7alpha-Dihydroxy-5beta-24-oxocholestanoyl-CoA (R04811, EC 2.3.1.176). Catalysed by sterol carrier protein 2: SCP2.

[Reaction sequence 2 (genes listed for only part of it)]
Step 1: Cholesterol => 7alpha-Hydroxycholesterol. Cholesterol + Oxygen + [Reduced NADPH---hemoprotein reductase] <=> 7alpha-Hydroxycholesterol + [Oxidized NADPH---hemoprotein reductase] + H2O (R01463, EC 1.14.14.23). Catalysed by cholesterol 7alpha-monooxygenase: 107214557.
Step 2: 7alpha-Hydroxycholesterol => 7alpha-Hydroxycholest-4-en-3-one. Reaction R04263. No gene is listed for this step.
Step 3: 7alpha-Hydroxycholest-4-en-3-one => 4-Cholesten-7alpha,12alpha-diol-3-one. 7alpha-Hydroxycholest-4-en-3-one + [Reduced NADPH---hemoprotein reductase] + Oxygen <=> 4-Cholesten-7alpha,12alpha-diol-3-one + [Oxidized NADPH---hemoprotein reductase] + H2O (R04826, EC 1.14.14.139). Catalysed by sterol 12-alpha-hydroxylase: 107201006.
Step 4: 4-Cholesten-7alpha,12alpha-diol-3-one => 7alpha,12alpha-Dihydroxy-5beta-cholestan-3-one. 7alpha,12alpha-Dihydroxy-5beta-cholestan-3-one + NADP+ <=> 4-Cholesten-7alpha,12alpha-diol-3-one + NADPH + H+ (R04823, EC 1.3.1.3). Catalysed by 3-oxo-5-beta-steroid 4-dehydrogenase: AKR1D1 (107204921).
Step 5: 7alpha,12alpha-Dihydroxy-5beta-cholestan-3-one => 3alpha,7alpha,12alpha-Trihydroxy-5beta-cholestane. Reaction R04824 or R04825. No gene is listed for this step.
Step 6: 3alpha,7alpha,12alpha-Trihydroxy-5beta-cholestane => 3alpha,7alpha,12alpha,26-Tetrahydroxy-5beta-cholestane. 3alpha,7alpha,12alpha-Trihydroxy-5beta-cholestane + Oxygen + 2 H+ + 2 Reduced adrenal ferredoxin <=> 3alpha,7alpha,12alpha,26-Tetrahydroxy-5beta-cholestane + H2O + 2 Oxidized adrenal ferredoxin (R04807, EC 1.14.15.15). Catalysed by cholestanetriol 26-monooxygenase: 107207520.
Step 7: 3alpha,7alpha,12alpha,26-Tetrahydroxy-5beta-cholestane <=> 3alpha,7alpha,12alpha-Trihydroxy-5beta-cholestan-26-al (R08759, EC 1.14.15.15). Catalysed by cholestanetriol 26-monooxygenase: 107207520.
Step 8: 3alpha,7alpha,12alpha-Trihydroxy-5beta-cholestan-26-al => 3alpha,7alpha,12alpha-Trihydroxy-5beta-cholestanoate. 3alpha,7alpha,12alpha-Trihydroxy-5beta-cholestan-26-al + Oxygen + 2 H+ + 2 Reduced adrenal ferredoxin <=> 3alpha,7alpha,12alpha-Trihydroxy-5beta-cholestanoate + H2O + 2 Oxidized adrenal ferredoxin (R08761, EC 1.14.15.15). Catalysed by cholestanetriol 26-monooxygenase: 107207520.
Step 9: 3alpha,7alpha,12alpha-Trihydroxy-5beta-cholestanoate => (25R)-3alpha,7alpha,12alpha-Trihydroxy-5beta-cholestan-26-oyl-CoA. Reaction R08733. No gene is listed for this step.
Step 10: (25R)-3alpha,7alpha,12alpha-Trihydroxy-5beta-cholestan-26-oyl-CoA <=> (25S)-3alpha,7alpha,12alpha-Trihydroxy-5beta-cholestan-26-oyl-CoA (R08734, EC 5.1.99.4). Catalysed by alpha-methylacyl-CoA racemase: AMACR (107198341).
Step 11: (25S)-3alpha,7alpha,12alpha-Trihydroxy-5beta-cholestan-26-oyl-CoA => (24E)-3alpha,7alpha,12alpha-Trihydroxy-5beta-cholest-24-enoyl-CoA. Reaction R08735 (ACOX2), as in step 1 of reaction sequence 1.
Step 12: (24E)-3alpha,7alpha,12alpha-Trihydroxy-5beta-cholest-24-enoyl-CoA => (24R,25R)-3alpha,7alpha,12alpha,24-Tetrahydroxy-5beta-cholestanoyl-CoA. Reaction R04813 (HSD17B4), as in step 2 of reaction sequence 1.
Step 13: (24R,25R)-3alpha,7alpha,12alpha,24-Tetrahydroxy-5beta-cholestanoyl-CoA => 3alpha,7alpha,12alpha-Trihydroxy-5beta-24-oxocholestanoyl-CoA. Reaction R04812 (HSD17B4), as in step 3 of reaction sequence 1.
Step 14: 3alpha,7alpha,12alpha-Trihydroxy-5beta-24-oxocholestanoyl-CoA => Choloyl-CoA. Reaction R03719 (SCP2), as in step 4 of reaction sequence 1.
Step 15: Choloyl-CoA => Cholic acid. Choloyl-CoA + H2O <=> Cholic acid + CoA (R07296, EC 3.1.2.27). Catalysed by bile acid-CoA:amino acid N-acyltransferase: 107206148; acyl-CoA thioesterase 8: ACOT8 (107213229).
Step 16: From the product of step 2: 7alpha-Hydroxycholest-4-en-3-one => 7alpha-Hydroxy-5beta-cholestan-3-one. 7alpha-Hydroxy-5beta-cholestan-3-one + NADP+ <=> 7alpha-Hydroxycholest-4-en-3-one + NADPH + H+ (R04817, EC 1.3.1.3). Catalysed by 3-oxo-5-beta-steroid 4-dehydrogenase: AKR1D1.
Step 17: 7alpha-Hydroxy-5beta-cholestan-3-one => 3alpha,7alpha-Dihydroxy-5beta-cholestane. Reaction R04818 or R04819. No gene is listed for this step.
Step 18: 3alpha,7alpha-Dihydroxy-5beta-cholestane => 3alpha,7alpha,26-Trihydroxy-5beta-cholestane. 3alpha,7alpha-Dihydroxy-5beta-cholestane + Oxygen + 2 H+ + 2 Reduced adrenal ferredoxin <=> 3alpha,7alpha,26-Trihydroxy-5beta-cholestane + H2O + 2 Oxidized adrenal ferredoxin (R04806, EC 1.14.15.15). Catalysed by cholestanetriol 26-monooxygenase: 107207520.
Step 19: 3alpha,7alpha,26-Trihydroxy-5beta-cholestane <=> 3alpha,7alpha-Dihydroxy-5beta-cholestan-26-al (R08758, EC 1.14.15.15). Catalysed by cholestanetriol 26-monooxygenase: 107207520.
Step 20: 3alpha,7alpha-Dihydroxy-5beta-cholestan-26-al => 3alpha,7alpha-Dihydroxy-5beta-cholestanate. 3alpha,7alpha-Dihydroxy-5beta-cholestan-26-al + Oxygen + 2 H+ + 2 Reduced adrenal ferredoxin <=> 3alpha,7alpha-Dihydroxy-5beta-cholestanate + H2O + 2 Oxidized adrenal ferredoxin (R08760, EC 1.14.15.15). Catalysed by cholestanetriol 26-monooxygenase: 107207520.
Step 21: 3alpha,7alpha-Dihydroxy-5beta-cholestanate => (25R)-3alpha,7alpha-Dihydroxy-5beta-cholestanoyl-CoA. Reaction R08738. No gene is listed for this step.
Step 22: (25R)-3alpha,7alpha-Dihydroxy-5beta-cholestanoyl-CoA <=> (25S)-3alpha,7alpha-Dihydroxy-5beta-cholestanoyl-CoA (R08739, EC 5.1.99.4). Catalysed by alpha-methylacyl-CoA racemase: AMACR.
Step 23: (25S)-3alpha,7alpha-Dihydroxy-5beta-cholestanoyl-CoA => (24E)-3alpha,7alpha-Dihydroxy-5beta-cholest-24-enoyl-CoA. Reaction R08740 (ACOX2), as in step 5 of reaction sequence 1.
Step 24: (24E)-3alpha,7alpha-Dihydroxy-5beta-cholest-24-enoyl-CoA => (24R,25R)-3alpha,7alpha,24-Trihydroxy-5beta-cholestanoyl-CoA. Reaction R04809 (HSD17B4), as in step 6 of reaction sequence 1.
Step 25: (24R,25R)-3alpha,7alpha,24-Trihydroxy-5beta-cholestanoyl-CoA => 3alpha,7alpha-Dihydroxy-5beta-24-oxocholestanoyl-CoA. Reaction R04810 (HSD17B4), as in step 7 of reaction sequence 1.
Step 26: 3alpha,7alpha-Dihydroxy-5beta-24-oxocholestanoyl-CoA => Chenodeoxycholoyl-CoA. Reaction R04811 (SCP2), as in step 8 of reaction sequence 1.
Step 27: Chenodeoxycholoyl-CoA => Chenodeoxycholate. Chenodeoxycholate + CoA <=> Chenodeoxycholoyl-CoA + H2O (R03974, EC 3.1.2.27). Catalysed by bile acid-CoA:amino acid N-acyltransferase: 107206148; acyl-CoA thioesterase 8: ACOT8.

[Reaction sequence 3 (genes listed for only part of it)]
Step 1: Cholic acid => Choloyl-CoA. Reaction R02794. No gene is listed for this step.
Step 2: Choloyl-CoA => Taurocholate. Choloyl-CoA + Taurine <=> CoA + Taurocholate (R03720, EC 2.3.1.65). Catalysed by bile acid-CoA:amino acid N-acyltransferase: 107206148.
Step 3: From the product of step 1: Choloyl-CoA => Glycocholate. Choloyl-CoA + Glycine <=> CoA + Glycocholate (R03718, EC 2.3.1.65). Catalysed by bile acid-CoA:amino acid N-acyltransferase: 107206148.

[Further reactions]
- Cholesterol => Cerebrosterol. Cholesterol + [Reduced NADPH---hemoprotein reductase] + Oxygen <=> Cerebrosterol + [Oxidized NADPH---hemoprotein reductase] + H2O (R07207, EC 1.14.14.25). Catalysed by cholesterol 24-hydroxylase: 107206481.
- Cerebrosterol => (24S)-Cholest-5-ene-3beta,7alpha,24-triol. Cerebrosterol + [Reduced NADPH---hemoprotein reductase] + Oxygen <=> (24S)-Cholest-5-ene-3beta,7alpha,24-triol + [Oxidized NADPH---hemoprotein reductase] + H2O (R07208, EC 1.14.14.26). Catalysed by 24-hydroxycholesterol 7alpha-hydroxylase: 107202268.
- Cholesterol => 25-Hydroxycholesterol. Cholesterol + Reduced acceptor + Oxygen <=> 25-Hydroxycholesterol + Acceptor + H2O (R07218, EC 1.14.99.38). Catalysed by cholesterol 25-hydroxylase: CH25H (107206999).
- 25-Hydroxycholesterol => Cholest-5-ene-3beta,7alpha,25-triol. 25-Hydroxycholesterol + [Reduced NADPH---hemoprotein reductase] + Oxygen <=> Cholest-5-ene-3beta,7alpha,25-triol + [Oxidized NADPH---hemoprotein reductase] + H2O (R07209, EC 1.14.14.29). Catalysed by 25/26-hydroxycholesterol 7alpha-hydroxylase: 107200525.
- Cholesterol => Cholest-5-ene-3beta,26-diol. Cholesterol + Oxygen + 2 H+ + 2 Reduced adrenal ferredoxin <=> Cholest-5-ene-3beta,26-diol + H2O + 2 Oxidized adrenal ferredoxin (R08505, EC 1.14.15.15). Catalysed by cholestanetriol 26-monooxygenase: 107207520.
- Cholest-5-ene-3beta,26-diol => 7alpha,27-Dihydroxycholesterol. Cholest-5-ene-3beta,26-diol + [Reduced NADPH---hemoprotein reductase] + Oxygen <=> 7alpha,27-Dihydroxycholesterol + [Oxidized NADPH---hemoprotein reductase] + H2O (R07372, EC 1.14.14.23, 1.14.14.29). Catalysed by cholesterol 7alpha-monooxygenase: 107214557; 25/26-hydroxycholesterol 7alpha-hydroxylase: 107200525.
- 3beta-Hydroxy-5-cholestenoate => 3beta,7alpha-Dihydroxy-5-cholestenoate. 3beta-Hydroxy-5-cholestenoate + Oxygen + NADPH + H+ <=> 3beta,7alpha-Dihydroxy-5-cholestenoate + NADP+ + H2O (R08727, EC 1.14.14.29). Catalysed by 25/26-hydroxycholesterol 7alpha-hydroxylase: 107200525.
- 3alpha,7alpha-Dihydroxy-5beta-cholestane => 3alpha,7alpha,12alpha-Trihydroxy-5beta-cholestane. 3alpha,7alpha-Dihydroxy-5beta-cholestane + [Reduced NADPH---hemoprotein reductase] + Oxygen <=> 3alpha,7alpha,12alpha-Trihydroxy-5beta-cholestane + [Oxidized NADPH---hemoprotein reductase] + H2O (R07204, EC 1.14.14.139). Catalysed by sterol 12-alpha-hydroxylase: 107201006.
- Glycine + Chenodeoxycholoyl-CoA => Glycochenodeoxycholate. Chenodeoxycholoyl-CoA + Glycine <=> Glycochenodeoxycholate + CoA (R08744, EC 2.3.1.65). Catalysed by bile acid-CoA:amino acid N-acyltransferase: 107206148.
- Taurine + Chenodeoxycholoyl-CoA => Taurochenodeoxycholate. Chenodeoxycholoyl-CoA + Taurine <=> Taurochenodeoxycholate + CoA (R08745, EC 2.3.1.65). Catalysed by bile acid-CoA:amino acid N-acyltransferase: 107206148.

The pathway described above: Primary bile acid biosynthesis - Parus major (Great Tit)
KEGG pathway pmaj00120
Class: Metabolism > Lipid metabolism

[Modules complete in this genome]
- beta-Oxidation, peroxisome, tri/dihydroxycholestanoyl-CoA => choloyl/chenodeoxycholoyl-CoA (M00862)
